Serotonergic synapse - Odocoileus virginianus (white-tailed deer)
KEGG pathway ovr04726
Organism: Odocoileus virginianus (white-tailed deer) (Eukaryotes > Animals > Mammals > Artiodactyla)
The steps and any description are KEGG's general ones. This genome's genes are matched to them by orthology.
Class: Organismal Systems > Nervous system

Serotonin (5-Hydroxytryptamine, 5-HT) is a monoamine neurotransmitter that plays important roles in physiological functions such as learning and memory, emotion, sleep, pain, motor function and endocrine secretion, as well as in pathological states including abnormal mood and cognition. Once released from presynaptic axonal terminals, 5-HT binds to receptors, which have been divided into 7 subfamilies on the basis of conserved structures and signaling mechanisms. These families include the ionotropic 5-HT3 receptors and G-protein-coupled 5-HT receptors, the 5-HT1 (Gi /Go -coupled), 5-HT2(Gq-coupled), 5-HT4/6/7 (Gs-coupled) and 5-HT5 receptors. Presynaptically localized 5-HT1B receptors are thought to be the autoreceptors that suppress excess 5-HT release. 5-HT's actions are terminated by transporter- mediated reuptake into neurons, leading to catabolism by monoamine oxidase.

Interactions and regulation (reference wiring, genes placed by orthology)
- Key: -> activation, -| inhibition, => induced expression, =| repressed expression, --- binding, -+- dissociation, ..> indirect effect, -/- lost interaction, ... state change.
- Calcium cation -> TRPC1
- Serotonin -> HTR2C/HTR2A
- HTR2C/HTR2A -> 110145442 [GNAQ]
- 110145442 [GNAQ] -> PLCB2 group (PLCB2, PLCB1, PLCB3, PLCB4)
- PLCB2 group -> D-myo-Inositol 1,4,5-trisphosphate
- D-myo-Inositol 1,4,5-trisphosphate -> ITPR1/ITPR2/ITPR3
- Serotonin -> HTR3B/110128915 [HTR3]; HTR4/HTR6/HTR7; HTR1D group (HTR1D, HTR1E, HTR1A, HTR1B, HTR1F); HTR5A/110130832 [HTR5]
- HTR2C/HTR2A -> CACNA1C group (CACNA1C, CACNA1D, CACNA1F, CACNA1S)
- 110145442 [GNAQ] -> PLA2G4A group (PLA2G4A, PLA2G4F, PLA2G4E, PLA2G4D, PLA2G4B)
- HTR5A/110130832 [HTR5] -> GNAI1 group (GNAI1, GNAI2, GNAO1, GNB1, GNB2, GNB5, GNG3, GNG4, GNG5, GNG7, GNG8, GNG10, GNG11, GNG12, GNG13, GNGT1, GNGT2, 110146286 [GNG5])
- GNAI1 group -> PLCB2 group; KCNJ3 group (KCNJ3, KCNJ6, KCNJ9, KCNJ5)
- GNAI1 group -| CACNA1A/CACNA1B; ADCY5
- HTR1D group -> GNAI1 group
- HTR4/HTR6/HTR7 -> GNAS/110145035 [GNAS]
- GNAS/110145035 [GNAS] -> ADCY5
- Diacylglycerol -> PRKCA/PRKCB/PRKCG
- Calcium cation -> PRKCA/PRKCB/PRKCG
- PTGS1/PTGS2 -| ADCY5 (indirect effect)
- PRKCA/PRKCB/PRKCG -| CASP3
- Calcium cation -> HRAS/KRAS/NRAS; DUSP1 (indirect effect)
- DUSP1 -| MAPK3/MAPK1/110134021 [ERK] (dephosphorylation)
- MAPK3/MAPK1/110134021 [ERK] -> PRKCA/PRKCB/PRKCG
- HRAS/KRAS/NRAS -> ARAF/BRAF/RAF1
- ARAF/BRAF/RAF1 -> MAP2K1
- MAP2K1 -> MAPK3/MAPK1/110134021 [ERK] (phosphorylation)
- RAPGEF3 -> 3',5'-Cyclic AMP
- 3',5'-Cyclic AMP -> PRKACB/PRKACA

Genes
- MAOB (110128202): monoamine oxidase [K00274; EC 1.4.3.4]
- MAOA (110128203): monoamine oxidase [K00274; EC 1.4.3.4]
- ALOX12 (110150098): arachidonate 12-lipoxygenase [K00458; EC 1.13.11.31]
- 110150170: arachidonate 12-lipoxygenase [K00458; EC 1.13.11.31]
- 110150179: arachidonate 15-lipoxygenase [K00460; EC 1.13.11.33]
- TPH2 (110143880): tryptophan 5-monooxygenase [K00502; EC 1.14.16.4]
- TPH1 (110145021): tryptophan 5-monooxygenase [K00502; EC 1.14.16.4]
- PTGS1 (110146675): prostaglandin-endoperoxide synthase 1 [K00509; EC 1.14.99.1]
- DDC (110145554): aromatic-L-amino-acid/L-tryptophan decarboxylase [K01593; EC 4.1.1.28, 4.1.1.105]
- CASP3 (110148264): caspase 3 [K02187; EC 3.4.22.56]
- PRKCA (110126191): classical protein kinase C alpha type [K02677; EC 2.7.11.13]
- HRAS (110149624): GTPase HRas [K02833]
- HTR1D (110125497): 5-hydroxytryptamine receptor 1 [K04153]
- HTR1E (110128376): 5-hydroxytryptamine receptor 1 [K04153]
- HTR1A (110130096): 5-hydroxytryptamine receptor 1 [K04153]
- HTR1B (110130826): 5-hydroxytryptamine receptor 1 [K04153]
- HTR1F (110135487): 5-hydroxytryptamine receptor 1 [K04153]
- HTR2C (110128820): 5-hydroxytryptamine receptor 2 [K04157]
- HTR2A (110141752): 5-hydroxytryptamine receptor 2 [K04157]
- HTR4 (110139815): 5-hydroxytryptamine receptor 4 [K04160]
- 110130832: 5-hydroxytryptamine receptor 5 [K04161]
- HTR5A (110141762): 5-hydroxytryptamine receptor 5 [K04161]
- HTR6 (110140668): 5-hydroxytryptamine receptor 6 [K04162]
- HTR7 (110126506): 5-hydroxytryptamine receptor 7 [K04163]
- CACNA1A (110133314): voltage-dependent calcium channel P/Q type alpha-1A [K04344]
- PRKACB (110135917): protein kinase A [K04345; EC 2.7.11.11]
- PRKACA (110152813): protein kinase A [K04345; EC 2.7.11.11]
- GNG12 (110138823): guanine nucleotide-binding protein G(I)/G(S)/G(O) subunit gamma-12 [K04347]
- BRAF (110140778): B-Raf proto-oncogene serine/threonine-protein kinase [K04365; EC 2.7.11.1]
- RAF1 (110124147): RAF proto-oncogene serine/threonine-protein kinase [K04366; EC 2.7.11.1]
- MAP2K1 (110126920): mitogen-activated protein kinase kinase 1 [K04368; EC 2.7.12.2]
- MAPK3 (110131754): mitogen-activated protein kinase 1/3 [K04371; EC 2.7.11.24]
- 110134021: mitogen-activated protein kinase 1/3 [K04371; EC 2.7.11.24]
- MAPK1 (110147721): mitogen-activated protein kinase 1/3 [K04371; EC 2.7.11.24]
- APP (110136609): amyloid beta A4 protein [K04520]
- GNAO1 (110136824): guanine nucleotide-binding protein G(o) subunit alpha [K04534]
- GNB1 (110125018): guanine nucleotide-binding protein G(I)/G(S)/G(T) subunit beta-1 [K04536]
- GNB2 (110126307): guanine nucleotide-binding protein G(I)/G(S)/G(T) subunit beta-2 [K04537]
- GNB5 (110152944): guanine nucleotide-binding protein subunit beta-5 [K04539]
- GNG3 (110140895): guanine nucleotide-binding protein G(I)/G(S)/G(O) subunit gamma-3 [K04540]
- GNG4 (110124137): guanine nucleotide-binding protein G(I)/G(S)/G(O) subunit gamma-4 [K04541]
- GNG5 (110135925): guanine nucleotide-binding protein G(I)/G(S)/G(O) subunit gamma-5 [K04542]
- 110146286: guanine nucleotide-binding protein G(I)/G(S)/G(O) subunit gamma-5 [K04542]
- GNG7 (110138379): guanine nucleotide-binding protein G(I)/G(S)/G(O) subunit gamma-7 [K04543]
- GNG8 (110139875): guanine nucleotide-binding protein G(I)/G(S)/G(O) subunit gamma-8 [K04544]
- GNG10 (110138535): guanine nucleotide-binding protein G(I)/G(S)/G(O) subunit gamma-10 [K04545]
- GNG11 (110150714): guanine nucleotide-binding protein G(I)/G(S)/G(O) subunit gamma-11 [K04546]
- GNG13 (110132892): guanine nucleotide-binding protein G(I)/G(S)/G(O) subunit gamma-13 [K04547]
- GNGT1 (110150724): guanine nucleotide-binding protein G(T) subunit gamma-T1 [K04548]
- GNGT2 (110123367): guanine nucleotide-binding protein G(I)/G(S)/G(O) subunit gamma-T2 [K04549]
- GNAI1 (110130738): guanine nucleotide-binding protein G(i) subunit alpha [K04630]
- GNAI2 (110152227): guanine nucleotide-binding protein G(i) subunit alpha [K04630]
- GNAS (110145034): guanine nucleotide-binding protein G(s) subunit alpha [K04632]
- 110145035: guanine nucleotide-binding protein G(s) subunit alpha [K04632]
- 110145442: guanine nucleotide-binding protein G(q) subunit alpha [K04634]
- HTR3B (110124273): 5-hydroxytryptamine receptor 3B [K04819]
- 110128915: 5-hydroxytryptamine receptor 3E-like isoform X1 [K04819]
- CACNA1B (110134191): voltage-dependent calcium channel N type alpha-1B [K04849]
- CACNA1C (110142736): voltage-dependent calcium channel L type alpha-1C [K04850]
- CACNA1D (110132544): voltage-dependent calcium channel L type alpha-1D [K04851]
- CACNA1F (110126831): voltage-dependent calcium channel L type alpha-1F [K04853]
- CACNA1S (110146262): voltage-dependent calcium channel L type alpha-1S [K04857]
- KCND2 (110152745): potassium voltage-gated channel Shal-related subfamily D member 2 [K04892]
- KCNN2 (110122315): potassium intermediate/small conductance calcium-activated channel subfamily N member 2 [K04943]
- ITPR1 (110151444): inositol 1,4,5-triphosphate receptor type 1 [K04958]
- ITPR2 (110138844): inositol 1,4,5-triphosphate receptor type 2 [K04959]
- ITPR3 (110130147): inositol 1,4,5-triphosphate receptor type 3 [K04960]
- TRPC1 (110133323): transient receptor potential cation channel subfamily C member 1 [K04964]
- KCNJ3 (110136960): potassium inwardly-rectifying channel subfamily J member 3 [K04997]
- KCNJ5 (110133623): potassium inwardly-rectifying channel subfamily J member 5 [K04999]
- KCNJ6 (110123113): potassium inwardly-rectifying channel subfamily J member 6 [K05000]
- KCNJ9 (110132140): potassium inwardly-rectifying channel subfamily J member 9 [K05002]
- SLC6A4 (110133084): solute carrier family 6 (neurotransmitter transporter, serotonin) member 4 [K05037]
- GABRB3 (110122764): gamma-aminobutyric acid receptor subunit beta [K05181]
- GABRB1 (110128547): gamma-aminobutyric acid receptor subunit beta [K05181]
- GABRB2 (110143673): gamma-aminobutyric acid receptor subunit beta [K05181]
- PLCB2 (110124038): phosphatidylinositol phospholipase C, beta [K05858; EC 3.1.4.11]
- PLCB1 (110140950): phosphatidylinositol phospholipase C, beta [K05858; EC 3.1.4.11]
- PLCB3 (110143609): phosphatidylinositol phospholipase C, beta [K05858; EC 3.1.4.11]
- PLCB4 (110145719): phosphatidylinositol phospholipase C, beta [K05858; EC 3.1.4.11]
- CYP4X1 (110121519): cytochrome P450 family 4 subfamily X [K07428; EC 1.14.14.1]
- KRAS (110147304): GTPase KRas [K07827]
- NRAS (110126290): GTPase NRas [K07828]
- RAPGEF3 (110134617): Rap guanine nucleotide exchange factor 3 [K08014]
- ALOX12B (110121767): arachidonate 12-lipoxygenase (R-type) [K08021; EC 1.13.11.-]
- 110121792: arachidonate 15-lipoxygenase (second type) / 8-lipoxygenase (S-type) [K08022; EC 1.13.11.33, 1.13.11.-]
- ADCY5 (110142129): adenylate cyclase 5 [K08045; EC 4.6.1.1]
- SLC18A2 (110135768): MFS transporter, DHA1 family, solute carrier family 18 (vesicular amine transporter), member A1/2 [K08155]
- SLC18A1 (110136944): MFS transporter, DHA1 family, solute carrier family 18 (vesicular amine transporter), member A1/2 [K08155]
- ARAF (110148464): A-Raf proto-oncogene serine/threonine-protein kinase [K08845; EC 2.7.11.1]
- PTGS2 (110147462): prostaglandin-endoperoxide synthase 2 [K11987; EC 1.14.99.1]
- PLA2G4A (110140707): cytosolic phospholipase A2 [K16342; EC 3.1.1.4]
- PLA2G4F (110146115): cytosolic phospholipase A2 [K16342; EC 3.1.1.4]
- PLA2G4E (110146118): cytosolic phospholipase A2 [K16342; EC 3.1.1.4]
- PLA2G4D (110146123): cytosolic phospholipase A2 [K16342; EC 3.1.1.4]
- PLA2G4B (110146125): cytosolic phospholipase A2 [K16342; EC 3.1.1.4]
- PRKCB (110128474): classical protein kinase C beta type [K19662; EC 2.7.11.13]
- PRKCG (110145265): classical protein kinase C gamma type [K19663; EC 2.7.11.13]
- DUSP1 (110148228): dual specificity protein phosphatase 1 [K21278; EC 3.1.3.16, 3.1.3.48]
